Protein homeostasis > ubiquitin-proteasome system > ubiquitin-fold protein conjugation > Cullin-based ubiquitylation complexes > CUL3-BTB E3 ubiquitin ligase complexes > BTB/POZ substrate adaptor activities > substrate adaptor (NPY)
Tripterygium wilfordii, MapMan bin assignment (PLAZA 5.0)

Identifier: 19.2.2.8.2.2.8
Parent bin: Protein homeostasis > ubiquitin-proteasome system > ubiquitin-fold protein conjugation > Cullin-based ubiquitylation complexes > CUL3-BTB E3 ubiquitin ligase complexes > BTB/POZ substrate adaptor activities

Genes assigned to this bin (5):
TWI59G1108, TWI09G0174, TWI73G0081, TWI63G0322, TWI34G0919
